Pathway: Phosphotransferase system (PTS) - Pantoea phytobeneficialis
KEGG pathway ppho02060
Organism: Pantoea phytobeneficialis (Prokaryotes > Bacteria > Enterobacteria > Pantoea)
The steps and any description are KEGG's general ones. This genome's genes are matched to them by orthology.
Class: Environmental Information Processing > Membrane transport

The phosphoenolpyruvate (PEP)-dependent phosphotransferase system (PTS) is a major mechanism used by bacteria for uptake of carbohydrates, particularly hexoses, hexitols, and disaccharides, where the source of energy is from PEP. The PTS consists of two general components, enzyme I (EI) and histidine phosphocarrier protein (HPr), and of membrane-bound sugar specific permeases (enzymes II). Each enzyme II (EII) complex consists of one or two hydrophobic integral membrane domains (domains C and D) and two hydrophilic domains (domains A and B). EII complexes may exist as distinct proteins or as a single multidomain protein. The PTS catalyzes the uptake of carbohydrates and their conversion into their respective phosphoesters during transport. There are four successive phosphoryl transfers in the PTS. Initial autophosphorylation of EI, using PEP as a substrate, is followed by transfer of the phosphoryl group from EI to HPr. EIIA catalyzes the self-phosphoryl transfer from HPr after which the phosphoryl group is transferred to histidine or cysteine residues of EIIB. The sugar is transported through the membrane-bound EIIC and is phosphorylated by the appropriate sugar-specific EIIB.

[Interactions and regulation (reference wiring, genes placed by orthology)]
  Key: -> activation, -| inhibition, => induced expression, =| repressed expression, --- binding, -+- dissociation, ..> indirect effect, -/- lost interaction, ... state change.
  CTZ24_14355 [ptsI] -> CTZ24_14360 [ptsH] (phosphorylation)
  CTZ24_14360 [ptsH] -> the complex of CTZ24_14350 [crr] + CTZ24_07970 [ptsG]; CTZ24_05650 [nagE]; the complex of CTZ24_10755 [malX] + CTZ24_14350 [crr]; CTZ24_25740 [scrA]; CTZ24_02145 [bglF]/CTZ24_26040 [bglF]/CTZ24_26705 [bglF]; the complex of CTZ24_23155 [ascF] + CTZ24_14350 [crr]; CTZ24_14350 [crr]; the complex of CTZ24_12685 [celB]/CTZ24_26060 [celB]/CTZ24_26720 [celB] + CTZ24_12695 [celA]/CTZ24_26055 [celA]/CTZ24_26715 [celA] + CTZ24_12680 [celC]/CTZ24_26070 [celC]/CTZ24_26725 [celC]; CTZ24_00485 [mtlA]; the complex of CTZ24_11345 [manZ] + CTZ24_11340 [manY] + CTZ24_11335 [manX]; the complex of CTZ24_09515 [ulaA]/CTZ24_12285 [ulaA] + cmtB/CTZ24_09530 [ulaC] + CTZ24_09510 [ulaB]/CTZ24_12290 [ulaB] (phosphorylation)
  The complex of CTZ24_14350 [crr] + CTZ24_07970 [ptsG] is linked to D-Glucose 6-phosphate (relation type not given)
  The complex of CTZ24_11345 [manZ] + CTZ24_11340 [manY] + CTZ24_11335 [manX] is linked to D-Mannose 6-phosphate (relation type not given)
  CTZ24_05650 [nagE] is linked to N-Acetyl-D-glucosamine 6-phosphate (relation type not given)
  The complex of CTZ24_10755 [malX] + CTZ24_14350 [crr] is linked to Maltose 6'-phosphate/D-Glucose 6-phosphate (relation type not given)
  CTZ24_02145 [bglF]/CTZ24_26040 [bglF]/CTZ24_26705 [bglF] is linked to Arbutin 6-phosphate/Salicin 6-phosphate (relation type not given)
  CTZ24_25740 [scrA] is linked to Sucrose 6-phosphate (relation type not given)
  The complex of CTZ24_23155 [ascF] + CTZ24_14350 [crr] is linked to Arbutin 6-phosphate/Salicin 6-phosphate/6-Phospho-beta-D-glucosyl-(1,4)-D-glucose (relation type not given)
  CTZ24_14350 [crr] is linked to N-Acetylmuramic acid 6-phosphate (relation type not given)
  CTZ24_14350 [crr] is linked to alpha,alpha'-Trehalose 6-phosphate (relation type not given)
  CTZ24_00485 [mtlA] is linked to D-Mannitol 1-phosphate (relation type not given)
  The complex of CTZ24_09515 [ulaA]/CTZ24_12285 [ulaA] + cmtB/CTZ24_09530 [ulaC] + CTZ24_09510 [ulaB]/CTZ24_12290 [ulaB] is linked to L-Ascorbate 6-phosphate (relation type not given)
  The complex of CTZ24_12685 [celB]/CTZ24_26060 [celB]/CTZ24_26720 [celB] + CTZ24_12695 [celA]/CTZ24_26055 [celA]/CTZ24_26715 [celA] + CTZ24_12680 [celC]/CTZ24_26070 [celC]/CTZ24_26725 [celC] is linked to N,N'-Diacetylchitobiose 6'-phosphate/6-Phospho-beta-D-glucosyl-(1,4)-D-glucose (relation type not given)
  CTZ24_14355 [ptsI] -> CTZ24_15305 [fruB]/CTZ24_14360 [ptsH] (phosphorylation)
  CTZ24_15305 [fruB]/CTZ24_14360 [ptsH] -> CTZ24_05345 [fruA] group (CTZ24_05345 [fruA], CTZ24_11700 [fruA], CTZ24_15315 [fruA], CTZ24_26520 [fruA], CTZ24_11705 [fruAb], CTZ24_26515 [fruAb], CTZ24_05350 [fruB], CTZ24_11710 [fruB]) (phosphorylation)
  D-Glucose is linked to the complex of CTZ24_14350 [crr] + CTZ24_07970 [ptsG] (relation type not given)
  D-Mannose is linked to the complex of CTZ24_11345 [manZ] + CTZ24_11340 [manY] + CTZ24_11335 [manX] (relation type not given)
  CTZ24_15310 [fruK] is linked to beta-D-Fructose 1,6-bisphosphate (relation type not given)
  N-Acetyl-D-glucosamine is linked to CTZ24_05650 [nagE] (relation type not given)
  Maltose/D-Glucose is linked to the complex of CTZ24_10755 [malX] + CTZ24_14350 [crr] (relation type not given)
  CTZ24_12810 [ptsP] -> CTZ24_02380 [ptsO] (phosphorylation)
  CTZ24_02380 [ptsO] -> CTZ24_02390 [ptsN] (phosphorylation)
  Sucrose is linked to CTZ24_25740 [scrA] (relation type not given)
  Arbutin/Salicin is linked to CTZ24_02145 [bglF]/CTZ24_26040 [bglF]/CTZ24_26705 [bglF] (relation type not given)
  Arbutin/Salicin/Cellobiose is linked to the complex of CTZ24_23155 [ascF] + CTZ24_14350 [crr] (relation type not given)
  Nitrogen is linked to CTZ24_02390 [ptsN] (relation type not given)
  alpha,alpha-Trehalose is linked to CTZ24_14350 [crr] (relation type not given)
  N-Acetylmuramate is linked to CTZ24_14350 [crr] (relation type not given)
  Mannitol is linked to CTZ24_00485 [mtlA] (relation type not given)
  Ascorbate is linked to the complex of CTZ24_09515 [ulaA]/CTZ24_12285 [ulaA] + cmtB/CTZ24_09530 [ulaC] + CTZ24_09510 [ulaB]/CTZ24_12290 [ulaB] (relation type not given)
  Cellobiose/Chitobiose is linked to the complex of CTZ24_12685 [celB]/CTZ24_26060 [celB]/CTZ24_26720 [celB] + CTZ24_12695 [celA]/CTZ24_26055 [celA]/CTZ24_26715 [celA] + CTZ24_12680 [celC]/CTZ24_26070 [celC]/CTZ24_26725 [celC] (relation type not given)

[Genes]
  CTZ24_14355: phosphoenolpyruvate-protein phosphotransferase PtsI [K08483; EC 2.7.3.9]
  CTZ24_14360: HPr family phosphocarrier protein [K02784]
  CTZ24_14350: PTS glucose transporter subunit IIA [K02777; EC 2.7.1.-]
  CTZ24_07970: PTS glucose transporter subunit IIBC [K02779; EC 2.7.1.199]
  CTZ24_05650: PTS N-acetyl glucosamine transporter subunit IIABC [K02804; EC 2.7.1.193]
  CTZ24_10755: PTS maltose transporter subunit IICB [K02791; EC 2.7.1.199, 2.7.1.208]
  CTZ24_25740: PTS sucrose transporter subunit IIBC [K02810; EC 2.7.1.211]
  CTZ24_02145: PTS beta-glucoside transporter subunit IIABC [K02757; EC 2.7.1.-]
  CTZ24_26040: PTS beta-glucoside transporter subunit EIIBCA [K02757; EC 2.7.1.-]
  CTZ24_26705: PTS beta-glucoside transporter subunit EIIBCA [K02757; EC 2.7.1.-]
  CTZ24_23155: PTS cellobiose/arbutin/salicin transporter subunit IIBC [K02753; EC 2.7.1.-]
  CTZ24_00485: PTS mannitol transporter subunit IICBA [K02800; EC 2.7.1.197]
  CTZ24_12680: PTS lactose/cellobiose transporter subunit IIA [K02759; EC 2.7.1.196, 2.7.1.205]
  CTZ24_26070: PTS lactose/cellobiose transporter subunit IIA [K02759; EC 2.7.1.196, 2.7.1.205]
  CTZ24_26725: PTS lactose/cellobiose transporter subunit IIA [K02759; EC 2.7.1.196, 2.7.1.205]
  CTZ24_12695: PTS sugar transporter subunit IIB [K02760; EC 2.7.1.196, 2.7.1.205]
  CTZ24_26055: PTS sugar transporter subunit IIB [K02760; EC 2.7.1.196, 2.7.1.205]
  CTZ24_26715: PTS sugar transporter subunit IIB [K02760; EC 2.7.1.196, 2.7.1.205]
  CTZ24_12685: PTS sugar transporter subunit IIC [K02761]
  CTZ24_26060: PTS sugar transporter subunit IIC [K02761]
  CTZ24_26720: PTS cellobiose transporter subunit IIC [K02761]
  CTZ24_11335: PTS mannose transporter subunit IIAB [K02794; EC 2.7.1.191]
  CTZ24_11340: PTS mannose/fructose/sorbose transporter subunit IIC [K02795]
  CTZ24_11345: PTS mannose transporter subunit IID [K02796]
  CTZ24_09530: PTS fructose transporter subunit IIA [K02821; EC 2.7.1.194]
  cmtB (CTZ24_12295): PTS mannitol transporter subunit IIA [K02821; EC 2.7.1.194]
  CTZ24_09510: PTS lactose transporter subunit IIB [K02822; EC 2.7.1.194]
  CTZ24_12290: PTS mannitol transporter subunit IIB [K02822; EC 2.7.1.194]
  CTZ24_09515: PTS ascorbate transporter subunit IIC [K03475]
  CTZ24_12285: PTS ascorbate transporter subunit IIC [K03475]
  CTZ24_15305: bifunctional PTS fructose transporter subunit IIA/HPr protein [K11183; EC 2.7.1.202]
  CTZ24_05345: PTS fructose transporter subunit IIBC [K02770; EC 2.7.1.202]
  CTZ24_11700: PTS fructose transporter subunit IIC [K02770; EC 2.7.1.202]
  CTZ24_15315: PTS fructose transporter subunit IIBC [K02770; EC 2.7.1.202]
  CTZ24_26520: PTS fructose transporter subunit IIA [K02770; EC 2.7.1.202]
  CTZ24_11705: PTS fructose transporter subunit IIB [K02769; EC 2.7.1.202]
  CTZ24_26515: PTS fructose transporter subunit IIBC [K02769; EC 2.7.1.202]
  CTZ24_05350: DNA-binding protein [K02768; EC 2.7.1.202]
  CTZ24_11710: PTS fructose transporter subunit IIA [K02768; EC 2.7.1.202]
  CTZ24_15310: 1-phosphofructokinase [K00882; EC 2.7.1.56]
  CTZ24_12810: phosphoenolpyruvate-protein phosphotransferase PtsP [K08484; EC 2.7.3.9]
  CTZ24_02380: HPr family phosphocarrier protein [K08485]
  CTZ24_02390: PTS IIA-like nitrogen regulatory protein PtsN [K02806; EC 2.7.1.-]

[Compounds on the reference map, across all species]
Pyruvate; D-Glucose; Ascorbate; Phosphoenolpyruvate; Sucrose; D-Glucose 6-phosphate; D-Fructose; D-Galactose; N-Acetyl-D-glucosamine; D-Mannose; Cellobiose; Maltose; Lactose; D-Mannose 6-phosphate; D-Glucosamine; D-Glucosamine 6-phosphate; D-Fructose 1,6-bisphosphate; N-Acetyl-D-glucosamine 6-phosphate; Mannitol; D-Mannitol 1-phosphate; alpha,alpha'-Trehalose 6-phosphate; Nitrogen; D-Sorbitol; alpha,alpha-Trehalose; D-Fructose 1-phosphate; Sorbitol 6-phosphate; D-Galactose 6-phosphate; N-Acetyl-D-galactosamine; Salicin; Sorbose; Chitobiose; Galactitol; D-Glucoside; D-Galactosamine; N-Acetylmuramate; Sorbose 1-phosphate; Maltose 6'-phosphate; 2-Amino-2-deoxy-D-gluconate; 6-Phospho-beta-D-glucosyl-(1,4)-D-glucose; Lactose 6'-phosphate; Arbutin; Arbutin 6-phosphate; Salicin 6-phosphate; Galactitol 1-phosphate; N-Acetyl-D-galactosamine 6-phosphate; D-Galactosamine 6-phosphate; 2-O-(alpha-D-Mannosyl)-D-glycerate; L-Ascorbate 6-phosphate; Fructoselysine; Fructoselysine 6-phosphate; Sucrose 6-phosphate; N-Acetylmuramic acid 6-phosphate; 2-O-(6-Phospho-alpha-mannosyl)-D-glycerate; D-Glucosaminate-6-phosphate; Glucoselysine; Glucoselysine-6-phosphate; N,N'-Diacetylchitobiose 6'-phosphate

[Related pathways]
  Fructose and mannose metabolism
